Organism: Colocasia esculenta. Proteins placed by automatic annotation (unreviewed entries).

Sub-pathway: L-serine from 3-phospho-D-glycerate
Step 1 of 3: phosphoglycerate dehydrogenase (EC 1.1.1.95). Genes: Taro_011508 (A0A843UB40), Taro_027350 (A0A843V8H6), Taro_040736 (A0A843WJS1)
  (2R)-3-phosphoglycerate + NAD(+) = 3-phosphooxypyruvate + NADH + H(+) [RHEA:12641]
Step 2 of 3: phosphoserine transaminase (EC 2.6.1.52). Genes: Taro_048674 (A0A843X8R7)
  O-phospho-L-serine + 2-oxoglutarate = 3-phosphooxypyruvate + L-glutamate [RHEA:14329]
  4-(phosphooxy)-L-threonine + 2-oxoglutarate = (R)-3-hydroxy-2-oxo-4-phosphooxybutanoate + L-glutamate [RHEA:16573]

Pathway: L-serine biosynthesis (amino-acid biosynthesis) in Colocasia esculenta.
